Carbohydrate metabolism > nucleotide sugar biosynthesis > UDP-D-xylose biosynthesis > UDP-D-apiose / UPD-D-xylose synthetase
Selaginella moellendorffii, MapMan bin assignment (PLAZA 5.0)

Identifier: 3.13.5.2
Parent bin: Carbohydrate metabolism > nucleotide sugar biosynthesis > UDP-D-xylose biosynthesis

Genes assigned to this bin (1):
- SMO200G0189
